Pathway: Limonene and pinene degradation - Mycolicibacterium boenickei
KEGG pathway mbok00903
Organism: Mycolicibacterium boenickei (Prokaryotes > Bacteria > Actinomycetota > Mycolicibacterium)
The steps and any description are KEGG's general ones. This genome's genes are matched to them by orthology.
Class: Metabolism > Metabolism of terpenoids and polyketides

[Reactions]
- Perillyl aldehyde => Perillic acid. Perillyl aldehyde + H2O + NAD+ <=> Perillic acid + NADH + H+ (R06366, EC 1.2.1.3). Catalysed by aldehyde dehydrogenase (NAD+): MBOE_14970, MBOE_15170, MBOE_19810, MBOE_20960, MBOE_25020, MBOE_27430, MBOE_31950, MBOE_32050, MBOE_37590, MBOE_50230, MBOE_52910, MBOE_58510, MBOE_59370.
- (R)-Limonene => Limonene-1,2-epoxide. (R)-Limonene + NADH + Oxygen + H+ <=> Limonene-1,2-epoxide + NAD+ + H2O (R06398, EC 1.14.13.107). Catalysed by limonene 1,2-monooxygenase: MBOE_16540, MBOE_48350.
- Limonene-1,2-epoxide => Limonene-1,2-diol. Limonene-1,2-epoxide + H2O <=> Limonene-1,2-diol (R05784, EC 3.3.2.8). Catalysed by limonene-1,2-epoxide hydrolase: MBOE_31620, MBOE_48750.
- (S)-Limonene => (4S)-Limonene-1,2-epoxide. (S)-Limonene + NADH + H+ + Oxygen <=> (4S)-Limonene-1,2-epoxide + NAD+ + H2O (R09385, EC 1.14.13.107). Catalysed by limonene 1,2-monooxygenase: MBOE_16540, MBOE_48350.
- (4S)-Limonene-1,2-epoxide => (1R,2R,4S)-Limonene-1,2-diol. (4S)-Limonene-1,2-epoxide + H2O <=> (1R,2R,4S)-Limonene-1,2-diol (R09387, EC 3.3.2.8). Catalysed by limonene-1,2-epoxide hydrolase: MBOE_31620, MBOE_48750.
- (S)-Limonene => (4S)-Limonene-1,2-epoxide. (S)-Limonene + NADPH + Oxygen + H+ <=> (4S)-Limonene-1,2-epoxide + NADP+ + H2O (R09389, EC 1.14.13.107). Catalysed by limonene 1,2-monooxygenase: MBOE_16540, MBOE_48350.
- (R)-Limonene => Limonene-1,2-epoxide. (R)-Limonene + NADPH + Oxygen + H+ <=> Limonene-1,2-epoxide + NADP+ + H2O (R09393, EC 1.14.13.107). Catalysed by limonene 1,2-monooxygenase: MBOE_16540, MBOE_48350.
